L-methionine biosynthesis via salvage pathway in Leucobacter luti

Class: Amino-acid biosynthesis. Proteins placed by automatic annotation (unreviewed entries).

Sub-pathway: L-methionine from S-methyl-5-thio-alpha-D-ribose 1-phosphate
Step 1 of 6: S-methyl-5-thioribose-1-phosphate isomerase (EC 5.3.1.23). Genes: mtnA (EV139_1789, A0A4Q7TZF1), mtnA (EV139_0247, A0A4Q7U7Y3), mtnA (EDF62_0553, A0A4R6S7G3)
  5-(methylsulfanyl)-alpha-D-ribose 1-phosphate = 5-(methylsulfanyl)-D-ribulose 1-phosphate [RHEA:19989]
